# Phenylalanine, tyrosine and tryptophan biosynthesis - Fusarium vanettenii
KEGG pathway nhe00400
Organism: Fusarium vanettenii (Eukaryotes > Fungi > Ascomycetes > Sordariomycetes)
Projected from a reference pathway through KEGG orthologs, so not all of it need apply to this organism.
Class: Metabolism > Amino acid metabolism

## Shikimate pathway, phosphoenolpyruvate + erythrose-4P => chorismate (module M00022, complete in this genome)
(1) Phosphoenolpyruvate + D-Erythrose 4-phosphate => 2-Dehydro-3-deoxy-D-arabino-heptonate 7-phosphate. Phosphoenolpyruvate + D-Erythrose 4-phosphate + H2O <=> 2-Dehydro-3-deoxy-D-arabino-heptonate 7-phosphate + Orthophosphate (R01826, EC 2.5.1.54). Catalysed by 3-deoxy-7-phosphoheptulonate synthase: NECHADRAFT_30012, NECHADRAFT_74920, NECHADRAFT_77492.
(2) 2-Dehydro-3-deoxy-D-arabino-heptonate 7-phosphate => 3-Dehydroquinate. 2-Dehydro-3-deoxy-D-arabino-heptonate 7-phosphate <=> 3-Dehydroquinate + Orthophosphate (R03083, EC 4.2.3.4). Catalysed by 3-dehydroquinate synthase: NECHADRAFT_48307; pentafunctional AROM polypeptide: NECHADRAFT_47780.
(3) 3-Dehydroquinate <=> 3-Dehydroshikimate. 3-Dehydroquinate <=> 3-Dehydroshikimate + H2O (R03084, EC 4.2.1.10). Catalysed by 3-dehydroquinate dehydratase I: NECHADRAFT_88985, NECHADRAFT_93461; 3-dehydroquinate dehydratase II: NECHADRAFT_51144, NECHADRAFT_57823; pentafunctional AROM polypeptide: NECHADRAFT_47780.
(4) 3-Dehydroshikimate <=> Shikimate. Shikimate + NADP+ <=> 3-Dehydroshikimate + NADPH + H+ (R02413, EC 1.1.1.25). Catalysed by pentafunctional AROM polypeptide: NECHADRAFT_47780.
(5) Shikimate => Shikimate 3-phosphate. ATP + Shikimate <=> ADP + Shikimate 3-phosphate (R02412, EC 2.7.1.71). Catalysed by pentafunctional AROM polypeptide: NECHADRAFT_47780.
(6) Shikimate 3-phosphate <=> 5-O-(1-Carboxyvinyl)-3-phosphoshikimate. Phosphoenolpyruvate + Shikimate 3-phosphate <=> Orthophosphate + 5-O-(1-Carboxyvinyl)-3-phosphoshikimate (R03460, EC 2.5.1.19). Catalysed by pentafunctional AROM polypeptide: NECHADRAFT_47780.
(7) 5-O-(1-Carboxyvinyl)-3-phosphoshikimate => Chorismate. 5-O-(1-Carboxyvinyl)-3-phosphoshikimate <=> Chorismate + Orthophosphate (R01714, EC 4.2.3.5). Catalysed by chorismate synthase: NECHADRAFT_61025.

## Tryptophan biosynthesis, chorismate => tryptophan (module M00023, complete in this genome)
(1) Chorismate => Anthranilate. Chorismate + Ammonia <=> Anthranilate + Pyruvate + H2O (R00985, EC 4.1.3.27). Catalysed by anthranilate synthase component I: NECHADRAFT_93073; anthranilate synthase / indole-3-glycerol phosphate synthase / phosphoribosylanthranilate isomerase: NECHADRAFT_95521. Alternatively: Chorismate + L-Glutamine <=> Anthranilate + Pyruvate + L-Glutamate (R00986, EC 4.1.3.27). Catalysed by anthranilate synthase component I: NECHADRAFT_93073; anthranilate synthase / indole-3-glycerol phosphate synthase / phosphoribosylanthranilate isomerase: NECHADRAFT_95521.
(2) Anthranilate <=> N-(5-Phospho-D-ribosyl)anthranilate. N-(5-Phospho-D-ribosyl)anthranilate + Diphosphate <=> Anthranilate + 5-Phospho-alpha-D-ribose 1-diphosphate (R01073, EC 2.4.2.18). Catalysed by anthranilate phosphoribosyltransferase: NECHADRAFT_31263.
(3) N-(5-Phospho-D-ribosyl)anthranilate <=> 1-(2-Carboxyphenylamino)-1-deoxy-D-ribulose 5-phosphate (R03509, EC 5.3.1.24). Catalysed by anthranilate synthase / indole-3-glycerol phosphate synthase / phosphoribosylanthranilate isomerase: NECHADRAFT_95521.
(4) 1-(2-Carboxyphenylamino)-1-deoxy-D-ribulose 5-phosphate <=> Indoleglycerol phosphate. 1-(2-Carboxyphenylamino)-1-deoxy-D-ribulose 5-phosphate <=> Indoleglycerol phosphate + CO2 + H2O (R03508, EC 4.1.1.48). Catalysed by anthranilate synthase / indole-3-glycerol phosphate synthase / phosphoribosylanthranilate isomerase: NECHADRAFT_95521.
(5) Indoleglycerol phosphate <=> L-Tryptophan. L-Serine + Indoleglycerol phosphate <=> L-Tryptophan + D-Glyceraldehyde 3-phosphate + H2O (R02722, EC 4.2.1.20). Catalysed by tryptophan synthase: NECHADRAFT_60884.

## Phenylalanine biosynthesis, chorismate => phenylpyruvate => phenylalanine (module M00024, complete in this genome)
(1) Chorismate <=> Prephenate (R01715, EC 5.4.99.5). Catalysed by chorismate mutase: NECHADRAFT_91158.
(2) Prephenate => Phenylpyruvate. Prephenate <=> Phenylpyruvate + H2O + CO2 (R01373, EC 4.2.1.51). Catalysed by prephenate dehydratase: NECHADRAFT_83824.
(3) Phenylpyruvate <=> L-Phenylalanine. L-Phenylalanine + 2-Oxoglutarate <=> Phenylpyruvate + L-Glutamate (R00694, EC 2.6.1.1, 2.6.1.5, 2.6.1.57, 2.6.1.9). Catalysed by histidinol-phosphate aminotransferase: NECHADRAFT_66637; aromatic amino acid aminotransferase I / 2-aminoadipate transaminase: NECHADRAFT_50127, NECHADRAFT_51829, NECHADRAFT_74483, NECHADRAFT_94787; aspartate aminotransferase, cytoplasmic: NECHADRAFT_30530, NECHADRAFT_52357, NECHADRAFT_58177, NECHADRAFT_95210; aspartate aminotransferase, mitochondrial: NECHADRAFT_80162.

## Tyrosine biosynthesis, chorismate => HPP => tyrosine (module M00025, complete in this genome)
(1) Chorismate <=> Prephenate. Reaction R01715 (NECHADRAFT_91158), as in step 1 of module M00024.
(2) Prephenate <=> 3-(4-Hydroxyphenyl)pyruvate. Prephenate + NADP+ <=> 3-(4-Hydroxyphenyl)pyruvate + CO2 + NADPH + H+ (R01730, EC 1.3.1.13). Catalysed by prephenate dehydrogenase (NADP+): NECHADRAFT_62071.
(3) 3-(4-Hydroxyphenyl)pyruvate <=> L-Tyrosine. L-Tyrosine + 2-Oxoglutarate <=> 3-(4-Hydroxyphenyl)pyruvate + L-Glutamate (R00734, EC 2.6.1.1, 2.6.1.5, 2.6.1.57, 2.6.1.9). Catalysed by histidinol-phosphate aminotransferase: NECHADRAFT_66637; aromatic amino acid aminotransferase I / 2-aminoadipate transaminase: NECHADRAFT_50127, NECHADRAFT_51829, NECHADRAFT_74483, NECHADRAFT_94787; aspartate aminotransferase, cytoplasmic: NECHADRAFT_30530, NECHADRAFT_52357, NECHADRAFT_58177, NECHADRAFT_95210; aspartate aminotransferase, mitochondrial: NECHADRAFT_80162.

## Further reactions
- L-Arogenate => L-Phenylalanine. L-Arogenate <=> L-Phenylalanine + H2O + CO2 (R00691, EC 4.2.1.51). Catalysed by prephenate dehydratase: NECHADRAFT_83824.
- 3-Dehydroshikimate => 3,4-Dihydroxybenzoate. 3-Dehydroshikimate <=> 3,4-Dihydroxybenzoate + H2O (R01627, EC 4.2.1.118). Catalysed by 3-dehydroshikimate dehydratase: NECHADRAFT_32792, NECHADRAFT_51252, NECHADRAFT_55795, NECHADRAFT_98157.
- Quinate <=> 3-Dehydroquinate. Quinate + NAD+ <=> 3-Dehydroquinate + NADH + H+ (R01872, EC 1.1.1.24). Catalysed by quinate dehydrogenase: NECHADRAFT_32803.

## Compounds on the reference map, across all species
Phosphoenolpyruvate; L-Tryptophan; L-Phenylalanine; L-Tyrosine; Anthranilate; 5-Phospho-alpha-D-ribose 1-diphosphate; Phenylpyruvate; 3,4-Dihydroxybenzoate; Chorismate; Prephenate; D-Erythrose 4-phosphate; Quinate; D-Fructose 1,6-bisphosphate; L-Aspartate 4-semialdehyde; Indole; Shikimate; 3-Hydroxybenzoate; L-Arogenate; 3-Dehydroquinate; D-Fructose 1-phosphate; 3-(4-Hydroxyphenyl)pyruvate; 5-O-(1-Carboxyvinyl)-3-phosphoshikimate; 1-(2-Carboxyphenylamino)-1-deoxy-D-ribulose 5-phosphate; 3-Dehydroshikimate; Shikimate 3-phosphate; Indoleglycerol phosphate; N-(5-Phospho-D-ribosyl)anthranilate; 2-Dehydro-3-deoxy-D-arabino-heptonate 7-phosphate; 6-Deoxy-5-ketofructose 1-phosphate; 2-Amino-3,7-dideoxy-D-threo-hept-6-ulosonic acid; L-Homophenylalanine; 2-Oxo-4-phenylbutyric acid; 2-Benzylmalic acid; 3-Benzylmalic acid; (4R,5R)-4,5-Dihydroxycyclohexa-1(6),2-diene-1-carboxylate

## Modules complete in this genome
- Shikimate pathway, phosphoenolpyruvate + erythrose-4P => chorismate (M00022)
- Tryptophan biosynthesis, chorismate => tryptophan (M00023)
- Phenylalanine biosynthesis, chorismate => phenylpyruvate => phenylalanine (M00024)
- Tyrosine biosynthesis, chorismate => HPP => tyrosine (M00025)

## Related pathways
- Glycolysis / Gluconeogenesis; Pentose phosphate pathway; Ubiquinone and other terpenoid-quinone biosynthesis; Tyrosine metabolism; Phenylalanine metabolism; Tryptophan metabolism; Carbon fixation by Calvin cycle; Folate biosynthesis; Indole alkaloid biosynthesis
